A KEGG organism pathway
Organism: Desulfomonile tiedjei (Prokaryotes > Bacteria > Thermodesulfobacteriota > Desulfomonile)
The steps and any description are KEGG's general ones. This genome's genes are matched to them by orthology.

[Genes]
* Desti_3303: AAA+ family ATPase [K13525]
* Desti_4937: AAA family ATPase, CDC48 subfamily [K13525]
* Desti_1069: molecular chaperone (small heat shock protein) [K13993]
* Desti_1944: molecular chaperone (small heat shock protein) [K13993]
* Desti_3416: molecular chaperone (small heat shock protein) [K13993]
* Desti_3417: molecular chaperone (small heat shock protein) [K13993]
* Desti_3818: molecular chaperone (small heat shock protein) [K13993]
* Desti_4141: molecular chaperone (small heat shock protein) [K13993]
* Desti_4142: molecular chaperone (small heat shock protein) [K13993]
* Desti_4936: molecular chaperone (small heat shock protein) [K13993]

The pathway described above: Protein processing in endoplasmic reticulum - Desulfomonile tiedjei
KEGG pathway dti04141
Class: Genetic Information Processing > Folding, sorting and degradation
